One subsystem of EMBL GEMs Siansivirga zeaxanthinifaciens CC SAMT 1, a genome-scale metabolic model of Siansivirga zeaxanthinifaciens CC SAMT 1: 16 reactions and 17 genes.
The model file names no subsystems; reactions are grouped by the subsystem or pathway that their identifiers have in BiGG, VMH, KEGG or MetaCyc, so a group may be only a fragment of its pathway.

1. Phosphoribosylpyrophosphate synthetase, EC 2.7.6.1
   ATP + Alpha-D-Ribose 5-phosphate <-> AMP + H+ + 5-Phospho-alpha-D-ribose 1-diphosphate  (cytosol)
   Genes: WP_044637701.1

2. ATP phosphoribosyltransferase, EC 2.4.2.17
   ATP + 5-Phospho-alpha-D-ribose 1-diphosphate -> Diphosphate + 1-(5-Phosphoribosyl)-ATP  (cytosol)
   Genes: WP_044638976.1

3. Phosphoribosyl-ATP pyrophosphatase, EC 3.6.1.31
   H2O + 1-(5-Phosphoribosyl)-ATP -> H+ + Diphosphate + 1-(5-Phosphoribosyl)-AMP  (cytosol)
   Genes: WP_044638969.1 or WP_044638975.1

4. Phosphoribosyl-AMP cyclohydrolase, EC 3.5.4.19
   H2O + 1-(5-Phosphoribosyl)-AMP -> 1-(5-Phosphoribosyl)-5-[(5-phosphoribosylamino)methylideneamino]imidazole-4-carboxamide  (cytosol)
   Genes: WP_044638969.1 or WP_044638975.1

5. 1-(5-phosphoribosyl)-5-[(5-phosphoribosylamino)methylideneamino)imidazole-4-carboxamide isomerase, EC 5.3.1.16
   1-(5-Phosphoribosyl)-5-[(5-phosphoribosylamino)methylideneamino]imidazole-4-carboxamide <-> 5-[(5-phospho-1-deoxyribulos-1-ylamino)methylideneamino]-1-(5-phosphoribosyl)imidazole-4-carboxamide  (cytosol)
   Genes: WP_044638971.1

6. Imidazole-glycerol-3-phosphate synthase, EC 4.1.3.-
   L-Glutamine + 5-[(5-phospho-1-deoxyribulos-1-ylamino)methylideneamino]-1-(5-phosphoribosyl)imidazole-4-carboxamide -> 5-Amino-1-(5-Phospho-D-ribosyl)imidazole-4-carboxamide + D-erythro-1-(Imidazol-4-yl)glycerol 3-phosphate + L-Glutamate + H+  (cytosol)
   Genes: WP_044638970.1 or (WP_044638970.1 and WP_044638972.1)

7. Imidazoleglycerol-phosphate dehydratase, EC 4.2.1.19
   D-erythro-1-(Imidazol-4-yl)glycerol 3-phosphate -> H2O + 3-(Imidazol-4-yl)-2-oxopropyl phosphate  (cytosol)
   Genes: WP_044638973.1

8. Histidinol-phosphate transaminase, EC 2.6.1.9
   L-Glutamate + 3-(Imidazol-4-yl)-2-oxopropyl phosphate -> 2-Oxoglutarate + L-Histidinol phosphate  (cytosol)
   Genes: WP_044638934.1 or WP_044638974.1

9. Histidinol-phosphatase, EC 3.1.3.15
   H2O + L-Histidinol phosphate -> L-Histidinol + Phosphate  (cytosol)
   Genes: WP_044638889.1 or WP_044638973.1

10. Histidinol dehydrogenase, EC 1.1.1.23
   H2O + L-Histidinol + 2 Nicotinamide adenine dinucleotide -> 3 H+ + L-Histidine + 2 Nicotinamide adenine dinucleotide - reduced  (cytosol)
   Genes: WP_044638975.1

11. Histidase r, EC 4.3.1.3
   L-Histidine -> Ammonium + Urocanate  (cytosol)
   Genes: WP_044639538.1

12. Urocanase, EC 4.2.1.49
   H2O + Urocanate -> 4-Imidazolone-5-propanoate  (cytosol)
   Genes: WP_044638230.1

13. Imidazolonepropionase, EC 3.5.2.7
   H2O + 4-Imidazolone-5-propanoate -> H+ + N-Formimidoyl-L-glutamate  (cytosol)
   Genes: WP_044638231.1

14. Formimidoylglutamase, EC 3.5.3.8
   H+ + H2O + N-Formimidoyl-L-glutamate -> L-Glutamate + Formamide  (cytosol)
   Genes: WP_044638044.1

15. FORGLUIH, EC 3.5.3.13
   2 H+ + H2O + N-Formimidoyl-L-glutamate -> Ammonia + N-Formyl-L-glutamate  (cytosol)
   Genes: WP_044637055.1

16. N-Formyl-L-glutamate amidohydrolase, EC 3.5.1.68
   H2O + N-Formyl-L-glutamate -> Formate + L-Glutamate + 2 H+  (cytosol)
   Genes: WP_044637054.1

Subsystem: Histidine metabolism